UDP-alpha-D-xylose biosynthesis in Ferrovibrio terrae

Class: Nucleotide-sugar biosynthesis. Proteins placed by automatic annotation (unreviewed entries).

Other members. Genes: FNB15_18315 (A0A516H5M9)
